L-threonine biosynthesis in Alloscardovia macacae

Class: Amino-acid biosynthesis. Proteins placed by automatic annotation (unreviewed entries).

Sub-pathway: L-threonine from L-aspartate
Step 1 of 5: aspartate kinase (EC 2.7.2.4). Genes: ALMA_1068 (A0A1Y2SW45), ALMA_1067 (A0A1Y2SWI9)
  L-aspartate + ATP = 4-phospho-L-aspartate + ADP [RHEA:23776]
Step 2 of 5: aspartate-semialdehyde dehydrogenase (EC 1.2.1.11). Genes: asd (ALMA_1066, A0A261F3Y2)
  L-aspartate 4-semialdehyde + phosphate + NADP(+) = 4-phospho-L-aspartate + NADPH + H(+) [RHEA:24284]
Step 3 of 5: homoserine dehydrogenase (EC 1.1.1.3). Genes: ALMA_0540 (A0A261F6D3)
  L-homoserine + NAD(+) = L-aspartate 4-semialdehyde + NADH + H(+) [RHEA:15757]
  L-homoserine + NADP(+) = L-aspartate 4-semialdehyde + NADPH + H(+) [RHEA:15761]
Step 4 of 5: homoserine kinase (EC 2.7.1.39). Genes: thrB (ALMA_0539, A0A261F631)
  L-homoserine + ATP = O-phospho-L-homoserine + ADP + H(+) [RHEA:13985]
